L-threonine biosynthesis in Spartinivicinus marinus

Class: Amino-acid biosynthesis. Proteins placed by automatic annotation (unreviewed entries).

Sub-pathway: L-threonine from L-aspartate
Step 1 of 5: aspartate kinase (EC 2.7.2.4). Genes: H0A36_24580 (A0A853IF83)
  L-aspartate + ATP = 4-phospho-L-aspartate + ADP [RHEA:23776]
Step 2 of 5: aspartate-semialdehyde dehydrogenase (EC 1.2.1.11). Genes: asd (H0A36_10765, A0A853I4L1)
  L-aspartate 4-semialdehyde + phosphate + NADP(+) = 4-phospho-L-aspartate + NADPH + H(+) [RHEA:24284]
Step 3 of 5: homoserine dehydrogenase (EC 1.1.1.3). Genes: H0A36_04455 (A0A853HY03)
  L-homoserine + NAD(+) = L-aspartate 4-semialdehyde + NADH + H(+) [RHEA:15757]
Step 4 of 5: homoserine kinase (EC 2.7.1.39). Genes: thrB (H0A36_13610, A0A853I617)
  L-homoserine + ATP = O-phospho-L-homoserine + ADP + H(+) [RHEA:13985]
Step 5 of 5: threonine synthase (EC 4.2.3.1). Genes: H0A36_04460 (A0A853HU07)
  O-phospho-L-homoserine + H2O = L-threonine + phosphate [RHEA:10840]
